Organism: Melopsittacus undulatus. Proteins placed by automatic annotation (unreviewed entries).

Sub-pathway: D-glyceraldehyde 3-phosphate and beta-D-fructose 6-phosphate from D-ribose 5-phosphate and D-xylulose 5-phosphate (non-oxidative stage)
Step 2 of 3: transaldolase (EC 2.2.1.2). Genes: LOC101868235 (A0A8C6JCU2)
  D-sedoheptulose 7-phosphate + D-glyceraldehyde 3-phosphate = D-erythrose 4-phosphate + beta-D-fructose 6-phosphate [RHEA:17053]

Sub-pathway: D-ribulose 5-phosphate from D-glucose 6-phosphate (oxidative stage)
Step 3 of 3: phosphogluconate dehydrogenase (NADP(+)-dependent, decarboxylating) (EC 1.1.1.44). Genes: LOC101870643 (A0A8C6NG76)
  6-phospho-D-gluconate + NADP(+) = D-ribulose 5-phosphate + CO2 + NADPH [RHEA:10116]

Not placed at a step:
Other members. Genes: LOC101874675 (A0A8C6JUN3)

Pathway: pentose phosphate pathway (carbohydrate degradation) in Melopsittacus undulatus.
